One subsystem of EMBL GEMs Comamonas kerstersii 8943, a genome-scale metabolic model of Comamonas kerstersii 8943: 132 reactions and 109 genes.
The model file names no subsystems; reactions are grouped by the subsystem or pathway that their identifiers have in BiGG, VMH, KEGG or MetaCyc, so a group may be only a fragment of its pathway.

1. 4-aminobenzoate synthase, EC 4.1.3.38
   4-amino-4-deoxychorismate => 4-Aminobenzoate + H+ + Pyruvate  (cytosol)
   Genes: WP_054067658.1

2. Dihydropteroate synthase, EC 2.5.1.15
   4-Aminobenzoate + 6-hydroxymethyl-dihydropterin pyrophosphate => Dihydropteroate + Diphosphate  (cytosol)
   Genes: folP or folP

3. Dihydrofolate synthase, EC 6.3.2.17
   ATP + Dihydropteroate + L-Glutamate => ADP + 7,8-Dihydrofolate + H+ + Phosphate  (cytosol)
   Genes: folC

4. Dihydrofolate reductase, EC 1.5.1.3
   7,8-Dihydrofolate + H+ + NADPH <=> NADP+ + 5,6,7,8-Tetrahydrofolate  (cytosol)
   Genes: dfrA17 or B5M06_RS11110

5. 1-deoxy-D-xylulose 5-phosphate synthase, EC 2.2.1.7
   Glyceraldehyde 3-phosphate + H+ + Pyruvate => CO2 + 1-deoxy-D-xylulose 5-phosphate  (cytosol)
   Genes: dxs

6. 1-deoxy-D-xylulose reductoisomerase, EC 1.1.1.267
   1-deoxy-D-xylulose 5-phosphate + H+ + NADPH => 2-C-methyl-D-erythritol 4-phosphate + NADP+  (cytosol)
   Genes: ispC

7. 2-C-methyl-D-erythritol 4-phosphate cytidylyltransferase, EC 2.7.7.60
   2-C-methyl-D-erythritol 4-phosphate + CTP + H+ => 4-(cytidine 5'-diphospho)-2-C-methyl-D-erythritol + Diphosphate  (cytosol)
   Genes: ispD or B5M06_RS15305

8. 4-(cytidine 5'-diphospho)-2-C-methyl-D-erythritol kinase, EC 2.7.1.148
   4-(cytidine 5'-diphospho)-2-C-methyl-D-erythritol + ATP => 2-phospho-4-(cytidine 5'-diphospho)-2-C-methyl-D-erythritol + ADP + H+  (cytosol)
   Genes: ispE

9. 2-C-methyl-D-erythritol 2,4-cyclodiphosphate synthase, EC 4.6.1.12
   2-phospho-4-(cytidine 5'-diphospho)-2-C-methyl-D-erythritol => 2-C-methyl-D-erythritol 2,4-cyclodiphosphate + CMP  (cytosol)
   Genes: ispF

10. 2C-methyl-D-erythritol 2,4 cyclodiphosphate dehydratase
   2-C-methyl-D-erythritol 2,4-cyclodiphosphate + NADH => 1-hydroxy-2-methyl-2-(E)-butenyl 4-diphosphate + H2O + NAD+  (cytosol)
   Genes: ispG

11. 1-hydroxy-2-methyl-2-(E)-butenyl 4-diphosphate reductase (dmpp), EC 1.17.1.2
   H+ + 1-hydroxy-2-methyl-2-(E)-butenyl 4-diphosphate + NADH => Dimethylallyl diphosphate + H2O + NAD+  (cytosol)
   Genes: rpsA

12. Dimethylallyltranstransferase, EC 2.5.1.1
   Dimethylallyl diphosphate + Isopentenyl diphosphate => Geranyl diphosphate + Diphosphate  (cytosol)
   Genes: B5M06_RS10425

13. Geranyltranstransferase, EC 2.5.1.10
   Geranyl diphosphate + Isopentenyl diphosphate => Farnesyl diphosphate + Diphosphate  (cytosol)
   Genes: B5M06_RS10425 or hpnD

14. Heme O synthase, EC 2.5.1.-
   Farnesyl diphosphate + H2O + Protoheme => Heme O + Diphosphate  (cytosol)
   Genes: cyoE

15. Octaprenyl pyrophosphate synthase, EC 2.5.1.90
   Farnesyl diphosphate + 5 Isopentenyl diphosphate => All-trans-Octaprenyl diphosphate + 5 Diphosphate  (cytosol)
   Genes: B5M06_RS08055

16. 1,4-dihydroxy-2-naphthoate octaprenyltransferase
   1,4-Dihydroxy-2-naphthoate + All-trans-Octaprenyl diphosphate => 2-Demethylmenaquinone 8 + CO2 + H+ + Diphosphate  (cytosol)

17. S-adenosylmethione:2-demethylmenaquinone methyltransferase
   2-Demethylmenaquinone 8 + S-Adenosyl-L-methionine => S-Adenosyl-L-homocysteine + H+ + Menaquinone 8  (cytosol)
   Genes: rraA or ubiE

18. Hydroxybenzoate octaprenyltransferase, EC 2.5.1.39
   4-Hydroxybenzoate + All-trans-Octaprenyl diphosphate => 3-Octaprenyl-4-hydroxybenzoate + Diphosphate  (cytosol)
   Genes: ubiA

19. Octaprenyl-hydroxybenzoate decarboxylase, EC 4.1.1.98
   3-Octaprenyl-4-hydroxybenzoate + H+ => 2-Octaprenylphenol + CO2  (cytosol)

20. 2-Octaprenylphenol hydroxylase
   2-Octaprenylphenol + 0.5 O2 => 2-Octaprenyl-6-hydroxyphenol  (cytosol)
   Genes: ubiB

21. Undecaprenyl diphosphate synthase, EC 2.5.1, 2.5.1.31, 2.5.1.
   Farnesyl diphosphate + 8 Isopentenyl diphosphate => 8 Diphosphate + Undecaprenyl diphosphate  (cytosol)
   Genes: uppS

22. Isopentenyl-diphosphate D-isomerase, EC 5.3.3.2
   Isopentenyl diphosphate <=> Dimethylallyl diphosphate  (cytosol)
   Genes: B5M06_RS08815

23. 1-hydroxy-2-methyl-2-(E)-butenyl 4-diphosphate reductase (ipdp), EC 1.17.1.2
   H+ + 1-hydroxy-2-methyl-2-(E)-butenyl 4-diphosphate + NADH => H2O + Isopentenyl diphosphate + NAD+  (cytosol)
   Genes: ispH or rpsA

24. Pyridoxine 5'-phosphate synthase
   1-deoxy-D-xylulose 5-phosphate + NAD+ + O-Phospho-4-hydroxy-L-threonine => CO2 + H+ + 2 H2O + NADH + Pyridoxine 5'-phosphate + Phosphate  (cytosol)

25. Pyridoxine 5'-phosphate oxidase, EC 1.4.3.5
   O2 + Pyridoxine 5'-phosphate => Hydrogen peroxide + Pyridoxal 5'-phosphate  (cytosol)
   Genes: pdxH or B5M06_RS11220

26. D-alanine transaminase
   D-Alanine + Pyridoxal 5'-phosphate => Pyridoxamine 5'-phosphate + Pyruvate  (cytosol)
   Genes: glyA

27. Hypothetical enyme, EC 3.1.3.74
   H2O + Pyridoxamine 5'-phosphate => Phosphate + Pyridoxamine  (cytosol)

28. Pyridoxamine kinase, EC 2.7.1.35
   ATP + Pyridoxamine => ADP + H+ + Pyridoxamine 5'-phosphate  (cytosol)
   Genes: pdxY

29. Pyridoxamine 5'-phosphate oxidase, EC 1.4.3.5
   H2O + O2 + Pyridoxamine 5'-phosphate => Hydrogen peroxide + Ammonium + Pyridoxal 5'-phosphate  (cytosol)
   Genes: pdxH or B5M06_RS11220

30. Alanine transaminase
   L-Alanine + Pyridoxal 5'-phosphate => Pyridoxamine 5'-phosphate + Pyruvate  (cytosol)
   Genes: glyA

31. Pyridoxal 5-phosphate phosphatase, EC 3.1.3.74
   H2O + Pyridoxal 5'-phosphate => Phosphate + Pyridoxal  (cytosol)
   Genes: pdxY

32. Pyridoxal kinase, EC 2.7.1.35
   ATP + Pyridoxal => ADP + H+ + Pyridoxal 5'-phosphate  (cytosol)
   Genes: pdxY

33. Pyridoxine 5-phosphate phosphatase, EC 3.1.3.74
   H2O + Pyridoxine 5'-phosphate => Phosphate + Pyridoxine  (cytosol)
   Genes: pdxY

34. Pyridoxine kinase, EC 2.7.1.35
   ATP + Pyridoxine => ADP + H+ + Pyridoxine 5'-phosphate  (cytosol)
   Genes: pdxY

35. Thiazole phosphate synthesis
   ATP + L-Cysteine + 1-deoxy-D-xylulose 5-phosphate + L-Tyrosine => 4-Methyl-5-(2-phosphoethyl)-thiazole + L-Alanine + AMP + CO2 + H+ + H2O + Diphosphate + 4-Hydroxy-benzyl alcohol  (cytosol)
   Genes: thiL or B5M06_RS11340

36. Thiamine-phosphate diphosphorylase, EC 2.5.1.3
   2-Methyl-4-amino-5-hydroxymethylpyrimidine diphosphate + 4-Methyl-5-(2-phosphoethyl)-thiazole + H+ => Diphosphate + Thiamin monophosphate  (cytosol)
   Genes: thiE or thiD

37. Thiamine-phosphate kinase, EC 2.7.4.16
   ATP + Thiamin monophosphate => ADP + Thiamine diphosphate  (cytosol)
   Genes: thiL

38. Thiamin pyrophosphatase, EC 3.6.1.15
   H2O + Thiamine diphosphate => H+ + Phosphate + Thiamin monophosphate  (cytosol)
   Genes: B5M06_RS06015

39. Acidphosphatase, EC 3.1.3.2
   2 H2O + Thiamine diphosphate => H+ + 2 Phosphate + Thiamin  (cytosol)

40. S-adenosylmethione:2-demthylmenaquinole methyltransferase (menaquinone 8), EC 2.1.1.163
   2-Demethylmenaquinol 8 + S-Adenosyl-L-methionine => S-Adenosyl-L-homocysteine + H+ + Menaquinol 8  (cytosol)
   Genes: ubiE

41. 4-amino-2-methyl-5-phosphomethylpyrimidine synthetase
   5-amino-1-(5-phospho-D-ribosyl)imidazole + H2O => 4-Amino-2-methyl-5-phosphomethylpyrimidine + 2 Formate + 4 H+  (cytosol)
   Genes: thiC

42. Phosphomethylpyrimidine kinase, EC 2.7.4.7
   4-Amino-2-methyl-5-phosphomethylpyrimidine + ATP => 2-Methyl-4-amino-5-hydroxymethylpyrimidine diphosphate + ADP  (cytosol)
   Genes: thiD or thiD

43. 2-Methyl-4-amino-5-hydroxymethylpyrimidine diphosphatase
   2-Methyl-4-amino-5-hydroxymethylpyrimidine diphosphate + H2O => 4-Amino-2-methyl-5-phosphomethylpyrimidine + H+ + Phosphate  (cytosol)
   Genes: B5M06_RS06015

44. 4-amino-2-methyl-5-phosphomethylpyrimidine synthetase
   5-amino-1-(5-phospho-D-ribosyl)imidazole + H2O + NAD+ => 4-Amino-2-methyl-5-phosphomethylpyrimidine + 2 Formate + 3 H+ + NADH  (cytosol)
   Genes: thiC

45. Aspartate 1-decarboxylase, EC 4.1.1.15
   L-Aspartate + H+ => Beta-Alanine + CO2  (cytosol)
   Genes: panD

46. Pantothenate synthase, EC 6.3.2.1
   Beta-Alanine + ATP + (R)-Pantoate => AMP + H+ + (R)-Pantothenate + Diphosphate  (cytosol)
   Genes: panC

47. Pantothenate kinase, EC 2.7.1.33
   ATP + (R)-Pantothenate => D-4'-Phosphopantothenate + ADP + H+  (cytosol)
   Genes: B5M06_RS03340

48. Phosphopantothenate-cysteine ligase, EC 6.3.2.5
   D-4'-Phosphopantothenate + CTP + L-Cysteine => N-((R)-4-Phosphopantothenoyl)-L-cysteine + CMP + H+ + Diphosphate  (cytosol)
   Genes: coaBC

49. Phosphopantothenoylcysteine decarboxylase, EC 4.1.1.36
   N-((R)-4-Phosphopantothenoyl)-L-cysteine + H+ => CO2 + Pantetheine 4'-phosphate  (cytosol)
   Genes: coaBC

50. Pantetheine-phosphate adenylyltransferase, EC 2.7.7.3
   ATP + H+ + Pantetheine 4'-phosphate => Dephospho-CoA + Diphosphate  (cytosol)
   Genes: coaD

51. Dephospho-CoA kinase, EC 2.7.1.24
   ATP + Dephospho-CoA => ADP + CoA + H+  (cytosol)
   Genes: coaE

52. Biotin synthase (ala-L producing)
   L-Cysteine + Dethiobiotin => L-Alanine + Biotin + 2 H+  (cytosol)
   Genes: bioB

53. Biotin synthase, EC 2.8.1.6
   Dethiobiotin + 2 Sulfur <=> Biotin + Hydrogen sulfide  (cytosol)

54. Biotin synthase, EC 2.8.1.6
   S-Adenosyl-L-methionine + Dethiobiotin + Sulfur => Biotin + 5'-Deoxyadenosine + H+ + L-Methionine  (cytosol)
   Genes: bioB

55. 5'-deoxyadenosine nuclosidase
   5'-Deoxyadenosine + H2O => 5'-deoxyribose + Adenine  (cytosol)
   Genes: B5M06_RS05920

56. Cobinamide adenyltransferase, EC 2.5.1.17
   ATP + Cobinamide + H+ <=> Adenosyl cobinamide + Inorganic triphosphate  (cytosol)
   Genes: cobO

57. Cob(I)alamin adenosyltransferase, EC 2.5.1.17
   ATP + Cob(I)alamin + H+ <=> Adenosylcobalamin + Inorganic triphosphate  (cytosol)
   Genes: cobO

58. Cobinamide adenyltransferase
   ATP + Cobinamide + H2O => Adenosyl cobinamide + Phosphate + Diphosphate  (cytosol)
   Genes: cobO

59. Cob(I)alamin adenosyltransferase, EC 2.5.1.17
   ATP + Cob(I)alamin + H2O => Adenosylcobalamin + Phosphate + Diphosphate  (cytosol)
   Genes: cobO

60. Cyclic pyranopterin monophosphate synthase, EC 4.1.99.18
   GTP + H2O => Cyclic pyranopterin monophosphate + Diphosphate  (cytosol)
   Genes: moaA and moaC

61. Molybdopterin synthase
   Cyclic pyranopterin monophosphate + Cu2+ + 2 MoaD Protein with thiocarboxylate => 5 H+ + 2 MoaD Protein with carboxylate + Molybdopterin  (cytosol)
   Genes: moaE and moaD

62. Molybdopterin synthase sulfurylase
   ATP + H+ + MoaD Protein with carboxylate => MoaD Protein with bound AMP + Diphosphate  (cytosol)
   Genes: B5M06_RS12190

63. MoaD sulfuration (nadh, assumed)
   IscS with bound sulfur + MoaD Protein with bound AMP + NADH => AMP + IscS sulfur acceptor protein + MoaD Protein with thiocarboxylate + NAD+  (cytosol)
   Genes: moaD and B5M06_RS15725

64. ISC Cysteine desulfuration
   L-Cysteine + IscS sulfur acceptor protein => L-Alanine + IscS with bound sulfur  (cytosol)
   Genes: B5M06_RS15725

65. ISC [2Fe-2S] regeneration
   [2Fe-1S] desulfurated iron-sulfur cluster + IscS with bound sulfur + IscU scaffold protein => 4 H+ + IscS sulfur acceptor protein + IscU with bound [2Fe-2S] cluster  (cytosol)
   Genes: B5M06_RS15725 and iscU

66. ISC [2Fe-2S] Synthesis II
   FADH2 + 2 Fe2+ + 2 IscS with bound sulfur + IscU with bound [2Fe-2S] cluster => FAD + 6 H+ + 2 IscS sulfur acceptor protein + IscU with two bound [2Fe-2S] clusters  (cytosol)
   Genes: B5M06_RS15725 and iscU and cyaY

67. ISC [4Fe-4S] Reduction
   FADH2 + 2 H+ + IscU with two bound [2Fe-2S] clusters => FAD + IscU with bound [4Fe-4S] cluster  (cytosol)
   Genes: iscU

68. ISC [4Fe-4S] Transfer
   4 H+ + IscU with bound [4Fe-4S] cluster => [4Fe-4S] iron-sulfur cluster + IscU scaffold protein  (cytosol)
   Genes: iscU and iscA

69. Lipoate synthase
   [4Fe-4S] iron-sulfur cluster + 2 S-Adenosyl-L-methionine + H+ + NAD+ + Octanoate (protein bound) => [2Fe-2S] iron-sulfur cluster + 2 5'-Deoxyadenosine + 2 Fe2+ + Lipoate (protein bound) + 2 L-Methionine + NADH  (cytosol)
   Genes: lipA

70. Biotin synthase
   [2Fe-2S] iron-sulfur cluster + S-Adenosyl-L-methionine + Dethiobiotin => [2Fe-1S] desulfurated iron-sulfur cluster + Biotin + 5'-Deoxyadenosine + H+ + L-Methionine  (cytosol)
   Genes: bioB

71. Ferrochelatase, EC 4.99.1.1
   Fe2+ + Protoporphyrin => 2 H+ + Protoheme  (cytosol)
   Genes: hemH

72. ISC [2Fe-2S] Transfer
   4 H+ + IscU with bound [2Fe-2S] cluster => [2Fe-2S] iron-sulfur cluster + IscU scaffold protein  (cytosol)
   Genes: iscU and iscA

73. Molybdopterin adenylyltransferase, EC 2.7.7.75
   ATP + H+ + Molybdopterin => Adenylated molybdopterin + Diphosphate  (cytosol)
   Genes: mog

74. Bis-molybdenum cofactor synthase
   Molybdenum cofactor + Adenylated molybdopterin => AMP + Bis-molybdenum cofactor + Cu2+  (cytosol)
   Genes: WP_080025327.1

75. Bis-molybdopterin guanine dinucleotide synthase (single GDP)
   Bis-molybdenum cofactor + GTP + H+ => Bis-molybdopterin mono-guanine dinucleotide + Diphosphate  (cytosol)
   Genes: mobA or mobB or (mobA and mobB)

76. Bis-molybdopterin guanine dinucleotide synthase
   Bis-molybdopterin mono-guanine dinucleotide + GTP + H+ => Bis-molybdopterin guanine dinucleotide + Diphosphate  (cytosol)
   Genes: mobA or mobB or (mobA and mobB)

77. Molybdenum cofactor synthase
   2 H+ + Molybdate + Adenylated molybdopterin => AMP + Cu2+ + H2O + Molybdenum cofactor  (cytosol)
   Genes: WP_080025327.1

78. 3,4-Dihydroxy-2-butanone-4-phosphate synthase, EC 4.1.99.12
   D-Ribulose 5-phosphate => 3,4-dihydroxy-2-butanone 4-phosphate + Formate + H+  (cytosol)
   Genes: ribBA

79. Riboflavin synthase, EC 2.5.1.78
   4-(1-D-Ribitylamino)-5-aminouracil + 3,4-dihydroxy-2-butanone 4-phosphate => 6,7-Dimethyl-8-(1-D-ribityl)lumazine + 2 H2O + Phosphate  (cytosol)
   Genes: B5M06_RS03945 or ribH or B5M06_RS02635

80. Riboflavin synthase, EC 2.5.1.9
   2 6,7-Dimethyl-8-(1-D-ribityl)lumazine => 4-(1-D-Ribitylamino)-5-aminouracil + Riboflavin  (cytosol)
   Genes: ribH

81. Riboflavin kinase, EC 2.7.1.26
   ATP + Riboflavin => ADP + FMN + H+  (cytosol)
   Genes: B5M06_RS08845

82. FMN adenylyltransferase, EC 2.7.7.2
   ATP + FMN + H+ => FAD + Diphosphate  (cytosol)
   Genes: B5M06_RS08845

83. FMN reductase, EC 1.5.1.42
   FMN + H+ + NADH => Reduced FMN + NAD+  (cytosol)
   Genes: B5M06_RS12705 or B5M06_RS16115 or msuE

84. FMN reductase, EC 1.5.1.39
   FMN + H+ + NADPH => Reduced FMN + NADP+  (cytosol)
   Genes: B5M06_RS16115 or msuE

85. 1,4-dihydroxy-2-napthoyl-CoA synthase
   H+ + O-Succinylbenzoyl-CoA => 1,4-dihydroxy-2-napthoyl-CoA + H2O  (cytosol)

86. 1,4-dihydroxy-2-napthoyl-CoA thioesterase
   1,4-dihydroxy-2-napthoyl-CoA + H2O => CoA + 1,4-Dihydroxy-2-naphthoate + H+  (cytosol)
   Genes: ybgC

87. Erythrose 4-phosphate dehydrogenase, EC 1.2.1.72
   D-Erythrose 4-phosphate + H2O + NAD+ <=> 4-Phospho-D-erythronate + 2 H+ + NADH  (cytosol)
   Genes: gap

88. Erythronate 4-phosphate (4per) dehydrogenase, EC 1.1.1.290
   4-Phospho-D-erythronate + NAD+ <=> H+ + NADH + 2-Oxo-3-hydroxy-4-phosphobutanoate  (cytosol)

89. O-Phospho-4-hydroxy-L-threonine:2-oxoglutarate aminotransferase, EC 2.6.1.52
   L-Glutamate + 2-Oxo-3-hydroxy-4-phosphobutanoate <=> 2-Oxoglutarate + O-Phospho-4-hydroxy-L-threonine  (cytosol)
   Genes: serC

90. GDP diphosphokinase, EC 2.7.6.5
   ATP + GDP => AMP + H+ + Guanosine 3',5'-bis(diphosphate)  (cytosol)
   Genes: B5M06_RS09435 or B5M06_RS00415

91. Guanosine-3',5'-bis(diphosphate) 3'-diphosphatase, EC 3.1.7.2
   H2O + Guanosine 3',5'-bis(diphosphate) => GDP + Diphosphate  (cytosol)
   Genes: B5M06_RS09435

92. Gamma-glutamylcysteine synthetase, EC 6.3.2.2
   ATP + L-Cysteine + L-Glutamate => ADP + Gamma-L-Glutamyl-L-cysteine + H+ + Phosphate  (cytosol)
   Genes: gshA

93. Glutathione synthetase, EC 6.3.2.3
   ATP + Gamma-L-Glutamyl-L-cysteine + Glycine => ADP + Reduced glutathione + H+ + Phosphate  (cytosol)
   Genes: gshB

94. Formaldehyde glutathione ligase (spontaneous), EC 4.4.1.22
   Formaldehyde + Reduced glutathione <=> Hydroxymethylglutathione  (cytosol)
   Genes: none (spontaneous)

95. Formaldehyde dehydrogenase, EC 1.1.1, 1.1.1.284
   Hydroxymethylglutathione + NAD+ <=> S-Formylglutathione + H+ + NADH  (cytosol)
   Genes: B5M06_RS01225

96. S-Formylglutathione hydralase, EC 3.1.2.12
   S-Formylglutathione + H2O => Formate + Reduced glutathione + H+  (cytosol)
   Genes: fghA

97. Glutathione oxidoreductase, EC 1.8.1.7
   Oxidized glutathione + H+ + NADPH <=> 2 Reduced glutathione + NADP+  (cytosol)

98. Glutathione hydralase (periplasmic), EC 3.4.19, 3.4.19.13
   Reduced glutathione + H2O => Cys-Gly + L-Glutamate  (periplasm)

99. GTP cyclohydrolase I, EC 3.5.4.16
   GTP + H2O => 2-Amino-4-hydroxy-6-(erythro-1,2,3-trihydroxypropyl)dihydropteridine triphosphate + Formate + H+  (cytosol)
   Genes: folE

100. Dihydroneopterin triphosphate pyrophosphatase, EC 3.6.1.67
   2-Amino-4-hydroxy-6-(erythro-1,2,3-trihydroxypropyl)dihydropteridine triphosphate + H2O => Dihydroneopterin monophosphate + H+ + Diphosphate  (cytosol)
   Genes: B5M06_RS00590 or nudB or WP_054067374.1 or B5M06_RS08080 or recQ or B5M06_RS11700

101. Dihydroneopterin monophosphate dephosphorylase, EC 3.6.1.-
   Dihydroneopterin monophosphate + H2O => Dihydroneopterin + Phosphate  (cytosol)
   Genes: B5M06_RS00590 or B5M06_RS08080 or recQ or B5M06_RS11700

102. Dihydroneopterin aldolase reversible, EC 4.1.2.25
   Dihydroneopterin <=> 6-hydroxymethyl dihydropterin + Glycolaldehyde  (cytosol)

103. 6-hydroxymethyl-dihydropterin pyrophosphokinase, EC 2.7.6.3
   6-hydroxymethyl dihydropterin + ATP => 6-hydroxymethyl-dihydropterin pyrophosphate + AMP + H+  (cytosol)
   Genes: folK

104. GTP cyclohydrolase II (25drapp), EC 3.5.4.25
   GTP + 3 H2O => 2,5-Diamino-6-(ribosylamino)-4-(3H)-pyrimidinone 5'-phosphate + Formate + 2 H+ + Diphosphate  (cytosol)
   Genes: ribBA

105. Diaminohydroxyphosphoribosylaminopryrimidine deaminase (25drapp), EC 3.5.4.26
   2,5-Diamino-6-(ribosylamino)-4-(3H)-pyrimidinone 5'-phosphate + H+ + H2O => 5-Amino-6-(5'-phosphoribosylamino)uracil + Ammonium  (cytosol)
   Genes: ribD

106. 5-amino-6-(5-phosphoribosylamino)uracil reductase, EC 1.1.1.193
   5-Amino-6-(5'-phosphoribosylamino)uracil + H+ + NADPH => 5-Amino-6-(5'-phosphoribitylamino)uracil + NADP+  (cytosol)
   Genes: ribD

107. Pyrimidine phosphatase, EC 3.1.3.-
   5-Amino-6-(5'-phosphoribitylamino)uracil + H2O => 4-(1-D-Ribitylamino)-5-aminouracil + Phosphate  (cytosol)
   Genes: aceK

108. GTP diphosphokinase, EC 2.7.6.5
   ATP + GTP => AMP + Guanosine 3'-diphosphate 5'-triphosphate + H+  (cytosol)
   Genes: B5M06_RS00415

109. Guanosine 3'-diphosphate 5'-triphosphate 3'-diphosphatase, EC 3.1.7.2
   Guanosine 3'-diphosphate 5'-triphosphate + H2O => GTP + Diphosphate  (cytosol)
   Genes: B5M06_RS09435

110. Guanosine-5'-triphosphate,3'-diphosphate diphosphatase, EC 3.6.1.40
   Guanosine 3'-diphosphate 5'-triphosphate + H2O => H+ + Phosphate + Guanosine 3',5'-bis(diphosphate)  (cytosol)
   Genes: B5M06_RS00890 or B5M06_RS00900

111. Hydroxyethylthiazole kinase, EC 2.7.1.50
   4-Methyl-5-(2-hydroxyethyl)-thiazole + ATP => 4-Methyl-5-(2-phosphoethyl)-thiazole + ADP + H+  (cytosol)

112. Hydroxymethylpyrimidine kinase (ATP), EC 2.7.1.49
   4-Amino-5-hydroxymethyl-2-methylpyrimidine + ATP => 4-Amino-2-methyl-5-phosphomethylpyrimidine + ADP + H+  (cytosol)
   Genes: thiD or thiD or pdxY

113. Lipoyl(octanoyl) transferase
   H+ + Octanoyl-ACP (n-C8:0ACP) => Acyl carrier protein + Octanoate (protein bound)  (cytosol)
   Genes: lipB

114. 3-methyl-2-oxobutanoate hydroxymethyltransferase, EC 2.1.2.11
   3-Methyl-2-oxobutanoate + H2O + 5,10-Methylenetetrahydrofolate => 2-Dehydropantoate + 5,6,7,8-Tetrahydrofolate  (cytosol)
   Genes: panB

115. 2-dehydropantoate 2-reductase, EC 1.1.1.169
   2-Dehydropantoate + H+ + NADPH => NADP+ + (R)-Pantoate  (cytosol)

116. NAD diphosphatase, EC 3.6.1.9
   H2O + NAD+ => AMP + 2 H+ + NMN  (cytosol)
   Genes: B5M06_RS10115 or ligA

117. Nicotinamide-nucleotide adenylyltransferase, EC 2.7.7.18
   ATP + H+ + NMN => NAD+ + Diphosphate  (cytosol)
   Genes: B5M06_RS03705

118. Nicotinamide-nucleotide amidase, EC 3.5.1.42
   H2O + NMN => Ammonium + Nicotinate D-ribonucleotide  (cytosol)

119. NAD kinase, EC 2.7.1.23
   ATP + NAD+ => ADP + H+ + NADP+  (cytosol)
   Genes: B5M06_RS02905

120. NAD synthase (nh3), EC 6.3.1.5
   ATP + Deamino-NAD+ + Ammonium => AMP + H+ + NAD+ + Diphosphate  (cytosol)
   Genes: B5M06_RS00720 or mnmA

121. Nicotinic acid mononucleotide pyrophosphorylase, EC 6.3.4.21
   ATP + H2O + Nicotinate + 5-Phospho-alpha-D-ribose 1-diphosphate => ADP + Nicotinate D-ribonucleotide + Phosphate + Diphosphate  (cytosol)
   Genes: pncB or pncB

122. Ribosylnicotinamide kinase, EC 2.7.1.22
   ATP + N Ribosylnicotinamide C11H15N2O5 => ADP + H+ + NMN  (cytosol)
   Genes: B5M06_RS12845

123. Coproporphyrinogen oxidase (O2 required), EC 1.3.3.3
   Coproporphyrinogen III + 2 H+ + O2 => 2 CO2 + 2 H2O + Protoporphyrinogen IX  (cytosol)
   Genes: WP_077345087.1

124. Protoporphyrinogen oxidase (aerobic), EC 1.3.3.4
   1.5 O2 + Protoporphyrinogen IX => 3 H2O + Protoporphyrin  (cytosol)
   Genes: B5M06_RS04950 or prmC

125. Oxygen Independent coproporphyrinogen-III oxidase, EC 1.3.99.22
   2 S-Adenosyl-L-methionine + Coproporphyrinogen III => 2 CO2 + 2 5'-Deoxyadenosine + 2 L-Methionine + Protoporphyrinogen IX  (cytosol)
   Genes: hemW or hemN

126. Glutamate-1-semialdehyde aminotransferase, EC 5.4.3.8
   L-Glutamate 1-semialdehyde <=> 5-Amino-4-oxopentanoate  (cytosol)
   Genes: hemL

127. Porphobilinogen synthase, EC 4.2.1.24
   2 5-Amino-4-oxopentanoate => H+ + 2 H2O + Porphobilinogen  (cytosol)
   Genes: hemB

128. Hydroxymethylbilane synthase, EC 4.3.1.8
   H2O + 4 Porphobilinogen => Hydroxymethylbilane + 4 Ammonium  (cytosol)
   Genes: hemC

129. Uroporphyrinogen-III synthase, EC 4.2.1.75
   Hydroxymethylbilane => H2O + Uroporphyrinogen III  (cytosol)

130. Uroporphyrinogen decarboxylase (uroporphyrinogen III), EC 4.1.1.37
   4 H+ + Uroporphyrinogen III => 4 CO2 + Coproporphyrinogen III  (cytosol)
   Genes: hemE

131. Glutamyl-tRNA reductase, EC 1.2.1.70
   L-Glutamyl-tRNA(Glu) + H+ + NADPH => L-Glutamate 1-semialdehyde + NADP+ + TRNA (Glu)  (cytosol)
   Genes: hemA

132. Glutamyl-tRNA synthetase, EC 6.1.1.24
   ATP + L-Glutamate + TRNA (Glu) => AMP + L-Glutamyl-tRNA(Glu) + Diphosphate  (cytosol)
   Genes: gltX or gluQRS

Genes: B5M06_RS06015, B5M06_RS05920, WP_054067658.1, glyA, ubiE, rraA, thiC, ribD, panD, WP_080025327.1, mobA, mobB, bioB, cobO, ispE, moaA, moaC, WP_077345087.1, hemW, hemN, ribBA, dfrA17, B5M06_RS11110, folC, ybgC, folP, B5M06_RS10425, rpsA, B5M06_RS00590, B5M06_RS08080, recQ, B5M06_RS11700, nudB, WP_054067374.1, coaE, ispC, dxs, gap, B5M06_RS01225, hemH, B5M06_RS08845, B5M06_RS12705, B5M06_RS16115, msuE, hemL, B5M06_RS09435, B5M06_RS00415, gshA, hemA, gltX, gluQRS, hpnD, gshB, folE, B5M06_RS00890, B5M06_RS00900, ubiA, cyoE, hemC, thiD, pdxY, folK, B5M06_RS15725, iscU, cyaY, iscA, B5M06_RS08815, ispH, lipB, lipA, ispG, ispF, ispD, B5M06_RS15305, moaD, panB, mog, moaE, B5M06_RS12190, B5M06_RS10115, ligA, B5M06_RS02905, B5M06_RS00720, mnmA, pncB, B5M06_RS03705, B5M06_RS08055, serC, ubiB, panC, pdxH, B5M06_RS11220, aceK, B5M06_RS03340, hemB, coaBC, B5M06_RS04950, prmC, coaD, B5M06_RS03945, ribH, B5M06_RS02635, B5M06_RS12845, fghA, thiL, B5M06_RS11340, thiE, uppS, hemE

Subsystem: Cofactor and Prosthetic Group Biosynthesis